L-arginine biosynthesis in Melopsittacus undulatus

Class: Amino-acid biosynthesis. Proteins placed by automatic annotation (unreviewed entries).

Sub-pathway: L-arginine from L-ornithine and carbamoyl phosphate
Step 2 of 3: argininosuccinate synthase (EC 6.3.4.5). Genes: LOC101878565 (A0A8C6JEZ7)
  L-citrulline + L-aspartate + ATP = 2-(N(omega)-L-arginino)succinate + AMP + diphosphate + H(+) [RHEA:10932]
